Organism: Mus musculus (translated from human by orthology)
Evidence: text mining, prediction, high-throughput screens or automatic expansion of pathway diagrams; not curated as such by hand

Text-mined or predicted regulation:
Ezh2 (Histone-lysine N-methyltransferase EZH2) induces transcription of [this gene product] [ExTRI; PMID 18704159, 19053175, 19502792, 20368440, 20634887, 21512140, 22072987, 22179855, 22312437, 22821416, 23424038, 23788032, 23918806, 23932971, 24018208, 24032713, 24652950, 24737471, 24928441]
Mbd2 (Methyl-CpG-binding domain protein 2) induces transcription of [this gene product] [ExTRI; PMID 20714105, 23711388, 25254151]
Atoh8 (Transcription factor Atoh8) induces transcription of [this gene product] [ExTRI; PMID 21676531]
Dlx2 (Homeobox protein DLX-2) induces transcription of [this gene product] [ExTRI; PMID 19212323]
Dnmt1 (DNA (cytosine-5)-methyltransferase 1) induces transcription of [this gene product] [ExTRI; PMID 18704159]
Dnmt3b (DNA (cytosine-5)-methyltransferase 3B) induces transcription of [this gene product] [ExTRI; PMID 18704159]
Gata4 (Transcription factor GATA-4) induces transcription of [this gene product] [ExTRI; PMID 19053175]
Hoxd4 (Homeobox protein Hox-D4) induces transcription of [this gene product] [ExTRI; PMID 19232136]
Kmt2a (Histone-lysine N-methyltransferase 2A) induces transcription of [this gene product] [ExTRI; PMID 19212323]
Nfatc1 induces transcription of [this gene product] [ExTRI; PMID 21735477]
Nfe2l2 (Nuclear factor erythroid 2-related factor 2) induces transcription of [this gene product] [ExTRI; PMID 24928441]
Pitx1 (Pituitary homeobox 1) induces transcription of [this gene product] [ExTRI; PMID 23201014]
Smad1 (SMAD family member 1) induces transcription of [this gene product] [ExTRI; PMID 22072987]
Smad6 (SMAD family member 6) induces transcription of [this gene product] [ExTRI; PMID 22072987]
Sp7 (Transcription factor Sp7) induces transcription of [this gene product] [ExTRI; PMID 24106268]
Spi1 (Transcription factor PU.1) induces transcription of [this gene product] [ExTRI; PMID 23852375]
Tcf12 (Transcription factor 12) induces transcription of [this gene product] [ExTRI; PMID 23166525]
Tfcp2 (Alpha-globin transcription factor CP2) induces transcription of [this gene product] [ExTRI; PMID 22698692]
Znf436 (Zinc finger protein 436) induces transcription of [this gene product] [ExTRI; PMID 17542650]
Transcription factors without a cited paper, each regulates transcription of [this gene product]: Pcgf2 [ReMap, DoRothEA confidence D]

Target: Krt27
Identifier: Q9Z320
Protein name: Keratin, type I cytoskeletal 27